Organism: Triticum urartu
Source: PlantRegMap
Method: promoter scan with the factor's binding motif, no further support

Genes with the motif in their promoter (952):
TRIUR3_28402, EPlTURG00000002401, TRIUR3_34627, TRIUR3_23038, EPlTURG00000002326, EPlTURG00000001322, TRIUR3_33657, TRIUR3_07858, TRIUR3_03333, EPlTURG00000000492, TRIUR3_12975, TRIUR3_22554, TRIUR3_17390, TRIUR3_24467, TRIUR3_20561, EPlTURG00000010031, EPlTURG00000001356, EPlTURG00000002543, EPlTURG00000010057, TRIUR3_00660, TRIUR3_11786, TRIUR3_09840, TRIUR3_12392, EPlTURG00000000206, TRIUR3_12967,
EPlTURG00000002579, TRIUR3_08177, TRIUR3_13797, EPlTURG00000000944, TRIUR3_24274, TRIUR3_22911, EPlTURG00000000368, TRIUR3_27708, EPlTURG00000001931, TRIUR3_15833, EPlTURG00000001767, EPlTURG00000000589, TRIUR3_26786, TRIUR3_13490, EPlTURG00000001620, TRIUR3_17233, EPlTURG00000002502, TRIUR3_02043, TRIUR3_13673, EPlTURG00000001857, TRIUR3_21208, TRIUR3_28335, TRIUR3_23929, EPlTURG00000000174, TRIUR3_34882,
EPlTURG00000001765, TRIUR3_21671, TRIUR3_04991, TRIUR3_17756, TRIUR3_34249, TRIUR3_16386, TRIUR3_03363, EPlTURG00000000029, TRIUR3_22665, TRIUR3_26521, TRIUR3_17376, EPlTURG00000000935, TRIUR3_24937, EPlTURG00000000068, TRIUR3_10078, TRIUR3_07313, TRIUR3_09735, TRIUR3_31049, TRIUR3_22162, TRIUR3_12107, EPlTURG00000002039, TRIUR3_04763, TRIUR3_13095, TRIUR3_26289, EPlTURG00000000670,
EPlTURG00000001158, TRIUR3_09248, EPlTURG00000002294, EPlTURG00000000147, EPlTURG00000000635, EPlTURG00000001303, EPlTURG00000002583, TRIUR3_30665, EPlTURG00000000435, TRIUR3_11506, EPlTURG00000001462, TRIUR3_17832, EPlTURG00000002562, TRIUR3_20584, TRIUR3_04378, EPlTURG00000000399, TRIUR3_07419, TRIUR3_34964, TRIUR3_33784, TRIUR3_12409, TRIUR3_18180, TRIUR3_17798, TRIUR3_24801, TRIUR3_10125, TRIUR3_31601,
TRIUR3_27236, TRIUR3_35450, TRIUR3_28076, EPlTURG00000001544, TRIUR3_14335, TRIUR3_25447, TRIUR3_19063, EPlTURG00000001388, TRIUR3_10962, TRIUR3_31551, TRIUR3_31452, TRIUR3_27295, TRIUR3_23244, EPlTURG00000000813, TRIUR3_32076, TRIUR3_22680, EPlTURG00000000910, TRIUR3_06966, TRIUR3_10741, EPlTURG00000001784, TRIUR3_07504, TRIUR3_28982, TRIUR3_35401, TRIUR3_04454, TRIUR3_26280,
TRIUR3_03299, EPlTURG00000002670, EPlTURG00000002575, EPlTURG00000001797, TRIUR3_28501, TRIUR3_04364, TRIUR3_07219, EPlTURG00000002483, TRIUR3_33185, EPlTURG00000001153, EPlTURG00000000459, TRIUR3_02341, TRIUR3_25709, TRIUR3_18391, EPlTURG00000000457, TRIUR3_29236, TRIUR3_17373, TRIUR3_32525, TRIUR3_30172, TRIUR3_25624, EPlTURG00000002506, EPlTURG00000002435, EPlTURG00000000334, TRIUR3_23242, TRIUR3_09487,
TRIUR3_13284, EPlTURG00000000806, EPlTURG00000002091, TRIUR3_29896, TRIUR3_08945, TRIUR3_31467, EPlTURG00000000239, TRIUR3_02008, TRIUR3_25909, TRIUR3_31582, TRIUR3_16709, TRIUR3_06743, TRIUR3_25872, TRIUR3_09499, TRIUR3_00785, TRIUR3_28590, EPlTURG00000000041, TRIUR3_11960, TRIUR3_34518, EPlTURG00000000999, TRIUR3_34661, TRIUR3_29670, TRIUR3_02868, TRIUR3_24056, EPlTURG00000001942,
TRIUR3_21009, EPlTURG00000001364, TRIUR3_04005, TRIUR3_21917, TRIUR3_06572, TRIUR3_27076, TRIUR3_33300, TRIUR3_34553, TRIUR3_12757, TRIUR3_04684, EPlTURG00000000501, TRIUR3_01830, EPlTURG00000000407, TRIUR3_31571, TRIUR3_35088, EPlTURG00000001530, TRIUR3_25608, TRIUR3_21667, TRIUR3_15572, EPlTURG00000000942, TRIUR3_11700, TRIUR3_15539, TRIUR3_00298, TRIUR3_25776, TRIUR3_16119,
EPlTURG00000002431, TRIUR3_15076, TRIUR3_27633, EPlTURG00000001843, TRIUR3_00083, EPlTURG00000001125, TRIUR3_14318, TRIUR3_10492, TRIUR3_31024, TRIUR3_22129, TRIUR3_33176, TRIUR3_01011, TRIUR3_22050, TRIUR3_04292, EPlTURG00000000464, TRIUR3_25882, TRIUR3_01753, TRIUR3_04380, TRIUR3_05181, TRIUR3_01025, TRIUR3_25294, TRIUR3_13016, EPlTURG00000000051, EPlTURG00000000756, TRIUR3_26727,
TRIUR3_03290, TRIUR3_13310, EPlTURG00000002600, TRIUR3_17282, TRIUR3_28173, TRIUR3_05473, EPlTURG00000000135, TRIUR3_28717, TRIUR3_34499, TRIUR3_21271, TRIUR3_20498, EPlTURG00000000556, TRIUR3_03422, EPlTURG00000000882, EPlTURG00000001898, EPlTURG00000002614, TRIUR3_14916, TRIUR3_15264, EPlTURG00000001076, TRIUR3_13148, TRIUR3_33980, TRIUR3_34148, TRIUR3_03585, EPlTURG00000002255, TRIUR3_09344,
TRIUR3_03651, TRIUR3_31951, EPlTURG00000000215, EPlTURG00000001686, EPlTURG00000001646, EPlTURG00000000393, TRIUR3_01125, TRIUR3_33619, EPlTURG00000000169, TRIUR3_11909, TRIUR3_26889, EPlTURG00000001534, TRIUR3_32521, TRIUR3_04666, TRIUR3_19041, EPlTURG00000001810, TRIUR3_25789, TRIUR3_28747, EPlTURG00000001249, TRIUR3_16220, TRIUR3_23347, TRIUR3_08339, TRIUR3_02546, TRIUR3_34777, EPlTURG00000001065,
TRIUR3_03180, EPlTURG00000000341, TRIUR3_16814, TRIUR3_06567, TRIUR3_14540, TRIUR3_33072, EPlTURG00000001541, EPlTURG00000002118, EPlTURG00000000598, TRIUR3_18732, TRIUR3_34942, EPlTURG00000001766, TRIUR3_35193, TRIUR3_32965, TRIUR3_18596, TRIUR3_07202, TRIUR3_12041, TRIUR3_32085, TRIUR3_32944, TRIUR3_01712, TRIUR3_32183, TRIUR3_21383, TRIUR3_30269, TRIUR3_19709, TRIUR3_29256,
TRIUR3_13149, EPlTURG00000002441, TRIUR3_35082, TRIUR3_16696, TRIUR3_35304, EPlTURG00000000381, TRIUR3_09688, EPlTURG00000010076, TRIUR3_33930, TRIUR3_34043, TRIUR3_23078, TRIUR3_21622, TRIUR3_00996, EPlTURG00000010042, TRIUR3_00386, EPlTURG00000000854, TRIUR3_35116, TRIUR3_08735, TRIUR3_29580, EPlTURG00000000659, TRIUR3_34240, EPlTURG00000000104, TRIUR3_12366, TRIUR3_03407, TRIUR3_12984,
TRIUR3_06898, EPlTURG00000002013, TRIUR3_04543, TRIUR3_10587, TRIUR3_23107, TRIUR3_16004, TRIUR3_21149, TRIUR3_04218, TRIUR3_32721, TRIUR3_06319, TRIUR3_14050, EPlTURG00000002304, TRIUR3_00004, TRIUR3_21358, TRIUR3_01434, TRIUR3_06354, EPlTURG00000002083, TRIUR3_21564, TRIUR3_00417, TRIUR3_22402, TRIUR3_12424, TRIUR3_30953, EPlTURG00000001162, TRIUR3_17807, EPlTURG00000000631,
EPlTURG00000000391, TRIUR3_27072, EPlTURG00000002402, TRIUR3_21637, TRIUR3_21444, TRIUR3_08761, TRIUR3_35446, TRIUR3_02363, TRIUR3_15003, EPlTURG00000001211, TRIUR3_12798, TRIUR3_03295, TRIUR3_00852, TRIUR3_17926, TRIUR3_14563, EPlTURG00000001930, TRIUR3_10596, TRIUR3_14410, TRIUR3_27386, TRIUR3_26194, TRIUR3_24635, TRIUR3_33584, TRIUR3_06216, TRIUR3_01640, TRIUR3_26794,
TRIUR3_26679, TRIUR3_23440, TRIUR3_04443, EPlTURG00000001201, TRIUR3_15040, TRIUR3_28356, EPlTURG00000001754, EPlTURG00000002227, TRIUR3_16670, TRIUR3_16557, TRIUR3_34065, TRIUR3_34096, TRIUR3_04646, TRIUR3_24774, TRIUR3_24653, TRIUR3_17322, EPlTURG00000001250, TRIUR3_11413, TRIUR3_27235, TRIUR3_04120, TRIUR3_00925, TRIUR3_01958, TRIUR3_14472, TRIUR3_32368, TRIUR3_16703,
EPlTURG00000000799, TRIUR3_22322, TRIUR3_04175, TRIUR3_11412, TRIUR3_20738, TRIUR3_24330, TRIUR3_07238, EPlTURG00000001103, TRIUR3_24868, TRIUR3_17530, TRIUR3_19665, EPlTURG00000002308, TRIUR3_26879, EPlTURG00000001324, TRIUR3_24999, TRIUR3_26962, TRIUR3_04085, EPlTURG00000001987, TRIUR3_28897, EPlTURG00000002146, TRIUR3_22989, EPlTURG00000001529, EPlTURG00000000223, TRIUR3_20654, TRIUR3_21338,
TRIUR3_31379, TRIUR3_16351, TRIUR3_11360, TRIUR3_05058, TRIUR3_30910, TRIUR3_04243, TRIUR3_05105, TRIUR3_03966, TRIUR3_27316, TRIUR3_35334, EPlTURG00000002104, TRIUR3_15115, TRIUR3_03997, TRIUR3_17803, TRIUR3_08220, EPlTURG00000002611, TRIUR3_12243, TRIUR3_28583, TRIUR3_24822, TRIUR3_26959, EPlTURG00000002461, TRIUR3_20873, EPlTURG00000000980, TRIUR3_31928, TRIUR3_10540,
TRIUR3_04385, TRIUR3_09472, TRIUR3_24979, TRIUR3_25396, TRIUR3_00981, TRIUR3_28452, TRIUR3_19477, TRIUR3_30142, TRIUR3_15000, TRIUR3_00736, TRIUR3_01031, TRIUR3_00430, TRIUR3_26784, TRIUR3_21403, EPlTURG00000001799, TRIUR3_27205, TRIUR3_27462, EPlTURG00000001242, TRIUR3_29444, TRIUR3_04154, TRIUR3_21481, TRIUR3_33550, TRIUR3_01388, TRIUR3_32754, TRIUR3_09374,
TRIUR3_34928, TRIUR3_06262, TRIUR3_30398, TRIUR3_32495, TRIUR3_30167, TRIUR3_10634, EPlTURG00000000063, TRIUR3_00695, TRIUR3_05447, EPlTURG00000000800, TRIUR3_22837, TRIUR3_33479, TRIUR3_28922, EPlTURG00000001173, TRIUR3_00924, TRIUR3_17904, TRIUR3_05334, TRIUR3_09765, EPlTURG00000000787, TRIUR3_28111, TRIUR3_29496, TRIUR3_09689, TRIUR3_07182, TRIUR3_26503, EPlTURG00000000199,
EPlTURG00000001854, EPlTURG00000002616, TRIUR3_00066, TRIUR3_03009, TRIUR3_34487, TRIUR3_11434, EPlTURG00000000991, TRIUR3_01501, TRIUR3_11460, TRIUR3_00563, TRIUR3_12330, EPlTURG00000001900, TRIUR3_11110, EPlTURG00000002101, TRIUR3_03463, EPlTURG00000000964, EPlTURG00000000346, EPlTURG00000001565, EPlTURG00000001390, TRIUR3_29910, TRIUR3_21268, TRIUR3_28082, EPlTURG00000001366, EPlTURG00000000798, EPlTURG00000000128,
TRIUR3_25712, TRIUR3_25061, TRIUR3_18174, TRIUR3_28627, TRIUR3_15765, TRIUR3_07378, EPlTURG00000000863, TRIUR3_09717, EPlTURG00000001561, EPlTURG00000001385, EPlTURG00000001599, TRIUR3_34036, TRIUR3_32785, EPlTURG00000002351, TRIUR3_34980, TRIUR3_01963, TRIUR3_18277, EPlTURG00000001093, EPlTURG00000001070, TRIUR3_23176, TRIUR3_04932, EPlTURG00000001341, TRIUR3_04045, TRIUR3_13144, TRIUR3_16792,
TRIUR3_24181, TRIUR3_15884, TRIUR3_10137, TRIUR3_20342, EPlTURG00000000982, TRIUR3_21199, TRIUR3_30305, TRIUR3_01780, TRIUR3_09482, TRIUR3_00413, TRIUR3_34182, EPlTURG00000001825, TRIUR3_15330, TRIUR3_34523, TRIUR3_23252, TRIUR3_34328, EPlTURG00000002188, TRIUR3_12560, EPlTURG00000002609, TRIUR3_18494, TRIUR3_26488, TRIUR3_05277, TRIUR3_23621, TRIUR3_14804, EPlTURG00000000599,
EPlTURG00000001874, TRIUR3_20143, TRIUR3_11710, TRIUR3_26733, TRIUR3_06941, TRIUR3_11762, TRIUR3_13206, TRIUR3_14864, TRIUR3_11286, EPlTURG00000001737, EPlTURG00000000116, TRIUR3_25738, TRIUR3_08769, TRIUR3_12128, TRIUR3_02837, TRIUR3_29652, TRIUR3_00216, EPlTURG00000000998, TRIUR3_27225, TRIUR3_02059, TRIUR3_23519, EPlTURG00000002251, EPlTURG00000001873, TRIUR3_05990, TRIUR3_16640,
EPlTURG00000000430, TRIUR3_19045, TRIUR3_22084, EPlTURG00000000525, EPlTURG00000000330, EPlTURG00000010043, TRIUR3_26359, TRIUR3_11642, TRIUR3_09027, TRIUR3_07424, TRIUR3_11266, TRIUR3_21409, TRIUR3_09052, TRIUR3_01637, EPlTURG00000000721, EPlTURG00000000682, EPlTURG00000000710, TRIUR3_09967, EPlTURG00000000203, TRIUR3_21523, TRIUR3_31351, TRIUR3_18275, TRIUR3_01110, TRIUR3_12175, TRIUR3_23260,
EPlTURG00000002345, EPlTURG00000000259, TRIUR3_09030, TRIUR3_15672, TRIUR3_08188, EPlTURG00000000676, TRIUR3_20318, TRIUR3_00176, EPlTURG00000000164, TRIUR3_27654, TRIUR3_09598, TRIUR3_28889, TRIUR3_29184, TRIUR3_18036, TRIUR3_22161, TRIUR3_06781, TRIUR3_07645, TRIUR3_03040, TRIUR3_34310, TRIUR3_04529, TRIUR3_30890, TRIUR3_01455, EPlTURG00000000403, TRIUR3_18314, TRIUR3_28683,
TRIUR3_28887, EPlTURG00000001539, EPlTURG00000002327, TRIUR3_20827, TRIUR3_33581, TRIUR3_08181, TRIUR3_32979, TRIUR3_01648, EPlTURG00000000198, EPlTURG00000002138, TRIUR3_23217, EPlTURG00000002106, EPlTURG00000001408, TRIUR3_34634, TRIUR3_34074, EPlTURG00000001768, EPlTURG00000001135, EPlTURG00000000158, TRIUR3_21150, TRIUR3_02580, TRIUR3_09959, TRIUR3_00822, TRIUR3_32219, TRIUR3_00334, TRIUR3_04512,
TRIUR3_14601, TRIUR3_21316, EPlTURG00000001740, TRIUR3_24417, EPlTURG00000000817, TRIUR3_20013, TRIUR3_34798, TRIUR3_19490, TRIUR3_29760, TRIUR3_20585, TRIUR3_34481, TRIUR3_29627, EPlTURG00000002163, TRIUR3_32088, EPlTURG00000002096, EPlTURG00000000431, TRIUR3_08530, EPlTURG00000002596, TRIUR3_15241, TRIUR3_16348, TRIUR3_00159, TRIUR3_12557, TRIUR3_09188, TRIUR3_09697, TRIUR3_23206,
EPlTURG00000000433, TRIUR3_33983, TRIUR3_15860, EPlTURG00000000983, TRIUR3_12226, TRIUR3_34548, TRIUR3_05005, TRIUR3_11287, TRIUR3_18554, TRIUR3_35242, EPlTURG00000001122, EPlTURG00000002340, EPlTURG00000000389, TRIUR3_06495, TRIUR3_11251, EPlTURG00000000020, TRIUR3_34051, EPlTURG00000000602, TRIUR3_20165, TRIUR3_29053, TRIUR3_09211, TRIUR3_32946, TRIUR3_09143, TRIUR3_20060, TRIUR3_06534,
TRIUR3_34779, TRIUR3_04197, TRIUR3_17980, TRIUR3_31025, TRIUR3_11912, EPlTURG00000000545, TRIUR3_24824, EPlTURG00000000364, TRIUR3_05896, TRIUR3_03259, TRIUR3_29473, TRIUR3_30821, TRIUR3_07161, TRIUR3_31579, EPlTURG00000000467, TRIUR3_15403, EPlTURG00000000605, TRIUR3_09418, TRIUR3_13525, TRIUR3_28450, TRIUR3_20614, TRIUR3_10733, TRIUR3_07409, TRIUR3_20084, EPlTURG00000000521,
TRIUR3_31332, TRIUR3_14233, TRIUR3_11907, TRIUR3_19469, EPlTURG00000001563, TRIUR3_13160, TRIUR3_00579, TRIUR3_29853, TRIUR3_17170, TRIUR3_19059, TRIUR3_31309, TRIUR3_22131, EPlTURG00000000852, TRIUR3_18411, EPlTURG00000002213, TRIUR3_23750, EPlTURG00000001505, EPlTURG00000001438, TRIUR3_24270, EPlTURG00000000440, EPlTURG00000001440, TRIUR3_16019, TRIUR3_24829, TRIUR3_07332, TRIUR3_13138,
TRIUR3_04790, TRIUR3_05730, EPlTURG00000002513, TRIUR3_30970, TRIUR3_13511, TRIUR3_15523, EPlTURG00000001743, EPlTURG00000000122, TRIUR3_13137, TRIUR3_09896, TRIUR3_16388, TRIUR3_04372, TRIUR3_15532, TRIUR3_16998, TRIUR3_10069, TRIUR3_21513, TRIUR3_08102, TRIUR3_32894, TRIUR3_27529, TRIUR3_34901, TRIUR3_32786, TRIUR3_22520, TRIUR3_05205, TRIUR3_19062, TRIUR3_19262,
EPlTURG00000001120, TRIUR3_01442, TRIUR3_31725, EPlTURG00000001911, TRIUR3_14994, TRIUR3_10171, TRIUR3_21022, TRIUR3_11292, EPlTURG00000001606, TRIUR3_35260, TRIUR3_26836, TRIUR3_09089, TRIUR3_29386, TRIUR3_04202, TRIUR3_14561, TRIUR3_11673, EPlTURG00000002595, EPlTURG00000001611, TRIUR3_25258, TRIUR3_08489, TRIUR3_10930, TRIUR3_17197, EPlTURG00000001509, TRIUR3_09826, TRIUR3_19693,
TRIUR3_32179, TRIUR3_18009, TRIUR3_17660, EPlTURG00000001678, EPlTURG00000001017, TRIUR3_14809, TRIUR3_15955, TRIUR3_19165, TRIUR3_21595, TRIUR3_05183, TRIUR3_31745, TRIUR3_26350, TRIUR3_32935, TRIUR3_21132, EPlTURG00000001064, TRIUR3_18375, EPlTURG00000002135, EPlTURG00000001101, TRIUR3_29349, TRIUR3_12672, TRIUR3_06224, TRIUR3_26295, TRIUR3_31267, TRIUR3_10138, EPlTURG00000002231,
TRIUR3_13718, TRIUR3_13218, TRIUR3_16462, TRIUR3_06043, EPlTURG00000001236, TRIUR3_16398, TRIUR3_22225, TRIUR3_27975, EPlTURG00000001822, TRIUR3_25383, TRIUR3_02511, TRIUR3_01994, TRIUR3_19953, TRIUR3_09015, TRIUR3_11627, TRIUR3_09711, EPlTURG00000001021, EPlTURG00000002488, EPlTURG00000001109, TRIUR3_29039, TRIUR3_30630, TRIUR3_33390, EPlTURG00000002197, EPlTURG00000000903, EPlTURG00000000530,
TRIUR3_25947, EPlTURG00000001956, EPlTURG00000000358, EPlTURG00000002593, TRIUR3_09945, TRIUR3_31215, TRIUR3_22805, TRIUR3_05533, TRIUR3_31270, TRIUR3_30179, TRIUR3_03669, EPlTURG00000002027, TRIUR3_10491, TRIUR3_22426, TRIUR3_22797, TRIUR3_30906, TRIUR3_11862, TRIUR3_03548, TRIUR3_04086, TRIUR3_17647, TRIUR3_03761, EPlTURG00000001922, TRIUR3_12917, TRIUR3_09687, TRIUR3_30248,
EPlTURG00000001084, TRIUR3_09160, TRIUR3_05811, TRIUR3_28638, TRIUR3_05530, TRIUR3_15302, TRIUR3_23507, TRIUR3_05618, TRIUR3_14568, TRIUR3_26716, TRIUR3_26808, EPlTURG00000000845, EPlTURG00000000770, TRIUR3_04939, EPlTURG00000001049, TRIUR3_09910, TRIUR3_07177, TRIUR3_01309, TRIUR3_30390, TRIUR3_09835, EPlTURG00000000930, TRIUR3_11136, TRIUR3_33035, EPlTURG00000001294, TRIUR3_15028,
EPlTURG00000001419, TRIUR3_26885, TRIUR3_21028, TRIUR3_25621, TRIUR3_09867, TRIUR3_17265, TRIUR3_11108, TRIUR3_24111, TRIUR3_33774, TRIUR3_15004, EPlTURG00000002653, TRIUR3_03114, TRIUR3_17359, EPlTURG00000000638, EPlTURG00000002489, TRIUR3_23307, EPlTURG00000000573, TRIUR3_12438, TRIUR3_03644, TRIUR3_27714, EPlTURG00000000526, TRIUR3_19081, TRIUR3_26496, TRIUR3_28574, TRIUR3_19330,
TRIUR3_29659, TRIUR3_00151

Regulon: TRIUR3_11141 targets
